# Lysine biosynthesis - Pseudarthrobacter sulfonivorans
KEGG pathway psul00300
Organism: Pseudarthrobacter sulfonivorans (Prokaryotes > Bacteria > Actinomycetota > Pseudarthrobacter)
Projected from a reference pathway through KEGG orthologs, so not all of it need apply to this organism.
Class: Metabolism > Amino acid metabolism

Lysine biosynthesis, succinyl-DAP pathway, aspartate => lysine (module M00016, complete in this genome)
Step 1: L-Aspartate => 4-Phospho-L-aspartate. ATP + L-Aspartate <=> ADP + 4-Phospho-L-aspartate (R00480, EC 2.7.2.4). Catalysed by aspartate kinase: AU252_07410.
Step 2: 4-Phospho-L-aspartate => L-Aspartate 4-semialdehyde. L-Aspartate 4-semialdehyde + Orthophosphate + NADP+ <=> 4-Phospho-L-aspartate + NADPH + H+ (R02291, EC 1.2.1.11). Catalysed by aspartate-semialdehyde dehydrogenase: AU252_16600.
Step 3: L-Aspartate 4-semialdehyde => (2S,4S)-4-Hydroxy-2,3,4,5-tetrahydrodipicolinate. L-Aspartate 4-semialdehyde + Pyruvate <=> (2S,4S)-4-Hydroxy-2,3,4,5-tetrahydrodipicolinate + H2O (R10147, EC 4.3.3.7). Catalysed by 4-hydroxy-tetrahydrodipicolinate synthase: AU252_03135, AU252_09200.
Step 4: (2S,4S)-4-Hydroxy-2,3,4,5-tetrahydrodipicolinate => 2,3,4,5-Tetrahydrodipicolinate. 2,3,4,5-Tetrahydrodipicolinate + NAD+ + H2O <=> (2S,4S)-4-Hydroxy-2,3,4,5-tetrahydrodipicolinate + NADH + H+ (R04198, EC 1.17.1.8). Catalysed by 4-hydroxy-tetrahydrodipicolinate reductase: AU252_03160. Alternatively: 2,3,4,5-Tetrahydrodipicolinate + NADP+ + H2O <=> (2S,4S)-4-Hydroxy-2,3,4,5-tetrahydrodipicolinate + NADPH + H+ (R04199, EC 1.17.1.8). Catalysed by 4-hydroxy-tetrahydrodipicolinate reductase: AU252_03160.
Step 5: 2,3,4,5-Tetrahydrodipicolinate => N-Succinyl-2-L-amino-6-oxoheptanedioate. Succinyl-CoA + 2,3,4,5-Tetrahydrodipicolinate + H2O <=> CoA + N-Succinyl-2-L-amino-6-oxoheptanedioate (R04365, EC 2.3.1.117). Catalysed by 2,3,4,5-tetrahydropyridine-2,6-dicarboxylate N-succinyltransferase: AU252_17735.
Step 6: N-Succinyl-2-L-amino-6-oxoheptanedioate <=> N-Succinyl-LL-2,6-diaminoheptanedioate. N-Succinyl-LL-2,6-diaminoheptanedioate + 2-Oxoglutarate <=> N-Succinyl-2-L-amino-6-oxoheptanedioate + L-Glutamate (R04475, EC 2.6.1.17). Catalysed by acetylornithine/N-succinyldiaminopimelate aminotransferase: argD (AU252_02890); N-succinyldiaminopimelate aminotransferase: AU252_19290.
Step 7: N-Succinyl-LL-2,6-diaminoheptanedioate => LL-2,6-Diaminoheptanedioate. N-Succinyl-LL-2,6-diaminoheptanedioate + H2O <=> Succinate + LL-2,6-Diaminoheptanedioate (R02734, EC 3.5.1.18). Catalysed by succinyl-diaminopimelate desuccinylase: AU252_17740.
Step 8: LL-2,6-Diaminoheptanedioate <=> meso-2,6-Diaminoheptanedioate (R02735, EC 5.1.1.7). Catalysed by diaminopimelate epimerase: AU252_03075.
Step 9: meso-2,6-Diaminoheptanedioate => L-Lysine. meso-2,6-Diaminoheptanedioate <=> L-Lysine + CO2 (R00451, EC 4.1.1.20). Catalysed by diaminopimelate decarboxylase: AU252_18645.

Further reactions
  2-Oxoadipate <=> L-2-Aminoadipate. L-2-Aminoadipate + 2-Oxoglutarate <=> 2-Oxoadipate + L-Glutamate (R01939, EC 2.6.1.39). Catalysed by 2-aminoadipate transaminase: AU252_13840, AU252_10910.
  meso-2,6-Diaminoheptanedioate => UDP-N-acetylmuramoyl-L-alanyl-gamma-D-glutamyl-meso-2,6-diaminopimelate. ATP + UDP-N-acetylmuramoyl-L-alanyl-D-glutamate + meso-2,6-Diaminoheptanedioate <=> ADP + Orthophosphate + UDP-N-acetylmuramoyl-L-alanyl-gamma-D-glutamyl-meso-2,6-diaminopimelate (R02788, EC 6.3.2.13). Catalysed by UDP-N-acetylmuramoyl-L-alanyl-D-glutamate--2,6-diaminopimelate ligase: AU252_02535.
  UDP-N-acetylmuramoyl-L-alanyl-gamma-D-glutamyl-meso-2,6-diaminopimelate => UDP-N-acetylmuramoyl-L-alanyl-D-glutamyl-6-carboxy-L-lysyl-D-alanyl-D-alanine. ATP + UDP-N-acetylmuramoyl-L-alanyl-gamma-D-glutamyl-meso-2,6-diaminopimelate + D-Alanyl-D-alanine <=> ADP + Orthophosphate + UDP-N-acetylmuramoyl-L-alanyl-D-glutamyl-6-carboxy-L-lysyl-D-alanyl-D-alanine (R04617, EC 6.3.2.10). Catalysed by UDP-N-acetylmuramoyl-tripeptide--D-alanyl-D-alanine ligase: AU252_02530.
  L-Homoserine <=> L-Aspartate 4-semialdehyde. L-Homoserine + NAD+ <=> L-Aspartate 4-semialdehyde + NADH + H+ (R01773, EC 1.1.1.3). Catalysed by homoserine dehydrogenase: AU252_18650.
  L-Homoserine <=> L-Aspartate 4-semialdehyde. L-Homoserine + NADP+ <=> L-Aspartate 4-semialdehyde + NADPH + H+ (R01775, EC 1.1.1.3). Catalysed by homoserine dehydrogenase: AU252_18650.

Modules complete in this genome
  Lysine biosynthesis, succinyl-DAP pathway, aspartate => lysine (M00016)
